Pyrimidine biosynthesis in Tolypothrix sp. PCC 7601

Genome GCF_025677855.1 (Cyanobacteriota); 9 of 10 orthologous groups present.

- PyrB, Asparta (COG0540; Hte carbamoyltransferase, catalytic subunit): HG267_RS29250 (WP_045871184.1, 336 aa)
- AllB, Dihydroorotase (COG0044; EC 3.5.2.3): HG267_RS00265 (WP_045874637.1, 495 aa), HG267_RS11525 (WP_045869099.1, 447 aa), HG267_RS16005 (WP_045871944.1, 427 aa)
  (S)-dihydroorotate + H2O = N-carbamoyl-L-aspartate + H(+)
- PyrD, Dihydroorotate dehydrogenase (COG0167; EC 1.3.5.2): HG267_RS29765 (WP_045871264.1, 380 aa)
  (S)-dihydroorotate + a quinone = orotate + a quinol
- PyrE, Orotate phosphoribosyltransferase (COG0461; EC 2.4.2.10): HG267_RS11690 (WP_045869124.1, 206 aa), HG267_RS14855 (WP_045872675.1, 477 aa)
  orotidine 5'-phosphate + diphosphate = orotate + 5-phospho-alpha-D-ribose 1-diphosphate
- PyrF, Orotidine-5'-phosphate decarboxylase (COG0284; EC 4.1.1.23): HG267_RS05620 (WP_045874009.1, 241 aa), HG267_RS14855 (WP_045872675.1, 477 aa)
  orotidine 5'-phosphate + H(+) = UMP + CO2
- Adk, Adenylate kinase (COG0563; EC 2.7.4.3): HG267_RS04100 (WP_045870356.1, 184 aa), HG267_RS09760 (WP_045869897.1, 202 aa), HG267_RS19590 (WP_045867595.1, 176 aa)
  AMP + ATP = 2 ADP
- PyrH, Uridylate kinase (COG0528; EC 2.7.4.22): HG267_RS18860 (WP_045867717.1, 242 aa)
  UMP + ATP = UDP + ADP
- Ndk, Nucleoside diphosphate kinase (COG0105; EC 2.7.4.6): HG267_RS10135 (WP_045869483.1, 149 aa)
  (1) a ribonucleoside 5'-diphosphate + ATP = a ribonucleoside 5'-triphosphate + ADP. (2) a 2'-deoxyribonucleoside 5'-diphosphate + ATP = a 2'-deoxyribonucleoside 5'-triphosphate + ADP
- PyrG, CTP synthase (UTP-ammonia lyase) (COG0504; EC 6.3.4.2): HG267_RS11815 (WP_045869145.1, 540 aa)
  UTP + L-glutamine + ATP + H2O = CTP + L-glutamate + ADP + phosphate + 2 H(+)
Not found in this genome: PyrC (COG0418)
